Organism: Saccharopolyspora dendranthemae. Proteins placed by automatic annotation (unreviewed entries).

Other members. Genes: lspA (FHU35_111389, A0A561VAZ0)

Pathway: lipoprotein biosynthesis (signal peptide cleavage) (protein modification) in Saccharopolyspora dendranthemae.
